Phenylalanine metabolism in Actinomyces europaeus UMB0652 ERR1203664 17957 1 76 1
Subsystem of AGORA2 Actinomyces europaeus UMB0652 ERR1203664 17957 1 76 1, a genome-scale metabolic model of Actinomyces europaeus UMB0652 ERR1203664 17957 1 76 1, version 2.01. It holds 9 reactions and 9 genes.

reaction | equation | compartment | EC | gene rule | PMID
DDPA: 3-deoxy-D-arabino-heptulosonate 7-phosphate synthetase | D-Erythrose 4-phosphate + H2O + Phosphoenolpyruvate → 2-Dehydro-3-deoxy-D-arabino-heptonate 7-phosphate + phosphate | cytosol | 4.1.2.15 | unknown gene and CJ185_RS01600 and unknown gene | -
DHQS: 3-dehydroquinate synthase | 2-Dehydro-3-deoxy-D-arabino-heptonate 7-phosphate → 3-Dehydroquinate + phosphate | cytosol | 4.2.3.4 | CJ185_RS01200 | -
DHQTi: 3-dehydroquinate dehydratase, irreversible | 3-Dehydroquinate → 3-Dehydroshikimate + H2O | cytosol | 4.2.1.10 | CJ185_RS00305 | -
SHK3Dr: shikimate dehydrogenase | 3-Dehydroshikimate + H+ + NADPH ⇌ NADP+ + Shikimate | cytosol | 1.1.1.25 | CJ185_RS01220 | -
SHKK: shikimate kinase | ATP + Shikimate → ADP + H+ + Shikimate 5-phosphate | cytosol | 2.7.1.71 | CJ185_RS01205 | -
PSCVT: 3-phosphoshikimate 1-carboxyvinyltransferase | Phosphoenolpyruvate + Shikimate 5-phosphate ⇌ 5-O-(1-Carboxyvinyl)-3-phosphoshikimate + phosphate | cytosol | 2.5.1.19 | CJ185_RS03265 | -
CHORS: chorismate synthase | 5-O-(1-Carboxyvinyl)-3-phosphoshikimate → chorismate + phosphate | cytosol | 4.2.3.5 | CJ185_RS01210 | -
PHETA1: Phenylalanine Transaminase | 2-Oxoglutarate + L-phenylalanine ⇌ L-glutamate + keto-phenylpyruvate | cytosol | 2.6.1.1, 2.6.1.42, 2.6.1.5, 2.6.1.57, 2.6.1.58, 2.6.1.9 | unknown gene and CJ185_RS08730 | -
PPNDH: prephenate dehydratase | H+ + Prephenate → CO2 + H2O + keto-phenylpyruvate | cytosol | 4.2.1.51 | CJ185_RS05460 | -

Genes: CJ185_RS01210, CJ185_RS01600, CJ185_RS01200, CJ185_RS00305, CJ185_RS08730, CJ185_RS05460, CJ185_RS03265, CJ185_RS01220, CJ185_RS01205